RNA biosynthesis > organelle machinery > RNA polymerase activities > plastid-encoded RNA polymerase (PEP) complex > regulatory co-factor components > component TAC7
Gossypium hirsutum, MapMan bin assignment (PLAZA 5.0)

Identifier: 15.6.1.2.3.2
Parent bin: RNA biosynthesis > organelle machinery > RNA polymerase activities > plastid-encoded RNA polymerase (PEP) complex > regulatory co-factor components

Genes assigned to this bin (1):
- Gohir.A12G248800
